One subsystem of AGORA2 Blautia hansenii VPI C7 24 DSM 20583, a genome-scale metabolic model of Blautia hansenii VPI C7 24 DSM 20583, version 2.01: 7 reactions and 8 genes.

1. N-acetylglutamate synthase, EC 2.3.1.1
   Acetyl-CoA + L-glutamate -> N-acetyl-L-glutamate(2-) + Coenzyme A + proton  (cytosol)
   Genes: 537007.6.1061_2.peg or 537007.6.1062_19_1.peg or 537007.6.1062_19_1.peg

2. Acetylornithine deacetylase, reversible, EC 3.5.1.14, 3.5.1.16
   N(2)-acetyl-L-ornithine + Water <-> Acetate + Ornithine  (cytosol)
   Genes: 537007.6.1064_8.peg

3. ornithine carbamoyltransferase, EC 2.1.3.3
   Carbamoyl phosphate + Ornithine <-> L-citrulline + proton + hydrogenphosphate  (cytosol)
   Genes: 537007.6.2152_21.peg

4. Ornithine Decarboxylase, EC 4.1.1.17
   proton + Ornithine -> Carbon dioxide + Putrescine  (cytosol)
   Genes: 537007.6.peg.2196

5. Spermidine Synthase, EC 2.5.1.16
   S-Adenosylmethioninamine + Putrescine -> 5-Methylthioadenosine + proton + Spermidine  (cytosol)
   Genes: 537007.6.peg.1023 or 537007.6.peg.2695

6. N-acetyl-g-glutamyl-phosphate reductase, EC 1.2.1.38
   2-acetamido-5-oxopentanoate + Nicotinamide adenine dinucleotide phosphate + hydrogenphosphate <-> N-acetyl-L-gamma-glutamyl phosphate(3-) + proton + Nicotinamide adenine dinucleotide phosphate - reduced  (cytosol)
   Genes: 537007.6.1063_5.peg

7. L-Glutamate 5-Semialdehyde Dehydratase (Spontaneous)
   L-Glutamate 5-semialdehyde -> 1-Pyrroline-5-carboxylate + Water + proton  (cytosol)

Subsystem: Urea cycle